Organism: Enterobacter cancerogenus ATCC 35316
Category: Metabolite Pathway / Metabolic
Propagated by homology from SMP0002071

Summary
E. coli lipid A is synthesized on the cytoplasmic surface of the inner membrane. The pathway can start from the fructose 6-phosphate that is either produced in the glycolysis and pyruvate dehydrogenase or be obtained from the interaction with D-fructose interacting with a mannose PTS permease. Fructose 6-phosphate interacts with L-glutamine through a D-fructose-6-phosphate aminotransferase resulting into a L-glutamic acid and a glucosamine 6-phosphate. The latter compound is isomerized through a phosphoglucosamine mutase resulting a glucosamine 1-phosphate. This compound is acetylated, interacting with acetyl-CoA through a bifunctional protein glmU resulting in a Coenzyme A, hydrogen ion and N-acetyl-glucosamine 1-phosphate. This compound interact with UTP and hydrogen ion through the bifunctional protein glmU resulting in a pyrophosphate and a UDP-N-acetylglucosamine. This compound interacts with (3R)-3-hydroxymyristoyl-[acp] through an UDP-N-acetylglucosamine acyltransferase resulting in a holo-[acp] and a UDP-3-O[(3R)-3-hydroxymyristoyl]-N-acetyl-alpha-D-glucosamine. This compound interacts with water through UDP-3-O-acyl-N-acetylglucosamine deacetylase resulting in an acetic acid and UDP-3-O-(3-hydroxymyristoyl)-α-D-glucosamine. The latter compound interacts with (3R)-3-hydroxymyristoyl-[acp] through UDP-3-O-(R-3-hydroxymyristoyl)-glucosamine N-acyltransferase releasing a hydrogen ion, a holo-acp and UDP-2-N,3-O-bis[(3R)-3-hydroxytetradecanoyl]-α-D-glucosamine. The latter compound is hydrolase by interacting with water and a UDP-2,3-diacylglucosamine hydrolase resulting in UMP, hydrogen ion and 2,3-bis[(3R)-3-hydroxymyristoyl]-α-D-glucosaminyl 1-phosphate. This last compound then interacts with a UDP-2-N,3-O-bis[(3R)-3-hydroxytetradecanoyl]-α-D-glucosamine through a lipid A disaccharide synthase resulting in a release of UDP, hydrogen ion and a lipid A disaccharide. The lipid A disaccharide is phosphorylated by an ATP mediated tetraacyldisaccharide 4'-kinase resulting in the release of hydrogen ion and lipid IVA. A D-ribulose 5-phosphate is isomerized with D-arabinose 5-phosphate isomerase 2 to result in a D-arabinose 5-phosphate. This compounds interacts with water and phosphoenolpyruvic acid through a 3-deoxy-D-manno-octulosonate 8-phosphate synthase resulting in the release of phosphate and 3-deoxy-D-manno-octulosonate 8-phosphate. This compound interacts with water through a 3-deoxy-D-manno-octulosonate 8-phosphate phosphatase thus releasing a phosphate and a 3-deoxy-D-manno-octulosonate. The latter compound interacts with CTP through a 3-deoxy-D-manno-octulosonate cytidylyltransferase resulting in a pyrophosphate and CMP-3-deoxy-α-D-manno-octulosonate. CMP-3-deoxy-α-D-manno-octulosonate and lipid IVA interact with each other through a KDO transferase resulting in CMP, hydrogen ion and alpha-Kdo-(2-->6)-lipid IVA. The latter compound reacts with CMP-3-deoxy-α-D-manno-octulosonate through a KDO transferase resulting in a CMP, hydrogen ion, and a a-Kdo-(2->4)-a-Kdo-(2->6)-lipid IVA. The latter compound can either react with a palmitoleoyl-acp through a palmitoleoyl acyltransferase resulting in the release of a holo-acyl carriere protein and a Kdo2-palmitoleoyl-lipid IVa which in turn reacts with a myristoyl-acp through a myristoyl-acp dependent acyltransferase resulting in a release of a holo-acp and a Kdo2-lipid A, cold adapted, or it can interact with a dodecanoyl-[acp] lauroyl acyltransferase resulting in a holo-[acp] and a (KDO)2-(lauroyl)-lipid IVA. The latter compound reacts with a myristoyl-[acp] through a myristoyl-acyl carrier protein (ACP)-dependent acyltransferase resulting in a holo-[acp], (KDO)2-lipid A. The latter compound reacts with ADP-L-glycero-beta-D-manno-heptose through ADP-heptose:LPS heptosyltransferase I resulting hydrogen ion, ADP, heptosyl-KDO2-lipid A. The latter compound interacts with ADP-L-glycero-beta-D-manno-heptose through ADP-heptose:LPS heptosyltransferase II resulting in ADP, hydrogen ion and (heptosyl)2-Kdo2-lipid A. The latter compound UDP-glucose interacts with (heptosyl)2-Kdo2-lipid A resulting in UDP, hydrogen ion and glucosyl-(heptosyl)2-Kdo2-lipid A. Glucosyl-(heptosyl)2-Kdo2-lipid A (Escherichia coli) is phosphorylated through an ATP-mediated lipopolysaccharide core heptose (I) kinase resulting in ADP, hydrogen ion and glucosyl-(heptosyl)2-Kdo2-lipid A-phosphate. The latter compound interacts with ADP-L-glycero-beta-D-manno-heptose through a lipopolysaccharide core heptosyl transferase III resulting in ADP, hydrogen ion, and glucosyl-(heptosyl)3-Kdo2-lipid A-phosphate. The latter compound is phosphorylated through an ATP-driven lipopolysaccharide core heptose (II) kinase resulting in ADP, hydrogen ion and glucosyl-(heptosyl)3-Kdo2-lipid A-bisphosphate. The latter compound interacts with UDP-alpha-D-galactose through a UDP-D-galactose:(glucosyl)lipopolysaccharide-1,6-D-galactosyltransferase resulting in a UDP, a hydrogen ion and a galactosyl-glucosyl-(heptosyl)3-Kdo2-lipid A-bisphosphate. The latter compound interacts with UDP-glucose through a (glucosyl)LPS α-1,3-glucosyltransferase resulting in a hydrogen ion, a UDP and galactosyl-(glucosyl)2-(heptosyl)3-Kdo2-lipid A-bisphosphate. This compound then interacts with UDP-glucose through a UDP-glucose:(glucosyl)LPS α-1,2-glucosyltransferase resulting in UDP, a hydrogen ion and galactosyl-(glucosyl)3-(heptosyl)3-Kdo2-lipid A-bisphosphate. This compound then interacts with ADP-L-glycero-beta-D-manno-heptose through a lipopolysaccharide core biosynthesis; heptosyl transferase IV; probably hexose transferase resulting in a Lipid A-core. A lipid A-core is then exported into the periplasmic space by a lipopolysaccharide ABC transporter. The lipid A-core is then flipped to the outer surface of the inner membrane by the ATP-binding cassette (ABC) transporter, MsbA. An additional integral membrane protein, YhjD, has recently been implicated in LPS export across the IM. The smallest LPS derivative that supports viability in E. coli is lipid IVA. However, it requires mutations in either MsbA or YhjD, to suppress the normally lethal consequence of an incomplete lipid A . Recent studies with deletion mutants implicate the periplasmic protein LptA, the cytosolic protein LptB, and the IM proteins LptC, LptF, and LptG in the subsequent transport of nascent LPS to the outer membrane (OM), where the LptD/LptE complex flips LPS to the outer surface.

Compounds and other labels in the diagram
(3R)-3-hydroxymyristoyl-[acp] ; (heptosyl)2-Kdo2-lipid A; (KDO)2-(lauroyl)-lipid IVA; (KDO)2-lipid A; 2,3-bis[(3R)-3-hydroxymyristoyl]-α-D-glucosaminyl 1-phosphate; 3-deoxy-D-manno-octulosonate; 3-deoxy-D-manno-octulosonate 8-phosphate 	; a-Kdo-(2->4)-a-Kdo-(2->6)-lipid IVA; Acetic acid; Acetyl-CoA; ADP-L-glycero-β-D-manno-heptose; a holo-[acyl-carrier protein]; a palmitoleoyl-[acp] ; CMP-3-deoxy-α-D-manno-octulosonate 	; Cytidine monophosphate; Cytidine triphosphate; D-Arabinose 5-phosphate; D-Fructose; D-Ribulose 5-phosphate; dodecanoyl-[acp] ; Fructose 6-phosphate; galactosyl-(glucosyl)2-(heptosyl)3-Kdo2-lipid A-bisphosphate 	; galactosyl-(glucosyl)3-(heptosyl)3-Kdo2-lipid A-bisphosphate 	; galactosyl-glucosyl-(heptosyl)3-Kdo2-lipid A-bisphosphate 	; Glucosamine-1P; Glucosamine 6-phosphate; glucosyl-(heptosyl)2-Kdo2-lipid A; glucosyl-(heptosyl)2-Kdo2-lipid A-phosphate; glucosyl-(heptosyl)3-Kdo2-lipid A-bisphosphate 	; glucosyl-(heptosyl)3-Kdo2-lipid A-phosphate; heptosyl-Kdo2-lipid A; KDO2-(palmitoleoyl)-lipid IVA; KDO2-lipid A, cold adapted; L-Glutamic acid; L-Glutamine;  lipid A-core; lipid A disaccharide 	; lipid IVA;  myristoyl-[acp]; N-Acetyl-glucosamine 1-phosphate; Phosphoenolpyruvic acid; UDP-2-N,3-O-bis[(3R)-3-hydroxytetradecanoyl]-α-D-glucosamine; UDP-3-O-(3-hydroxymyristoyl)-α-D-glucosamine; UDP-3-O-[(3R)-3-hydroxymyristoyl]-N-acetyl-α-D-glucosamine; UDP-α-D-galactose; Uridine 5'-monophosphate; Uridine diphosphate-N-acetylglucosamine; Uridine diphosphate glucose; Uridine triphosphate; α-Kdo-(2→6)-lipid IVA

Pathway: Lipopolysaccharide Biosynthesis III (SMP0479217)